Pathway: Mismatch repair - Janibacter cremeus
KEGG pathway jcr03430
Organism: Janibacter cremeus (Prokaryotes > Bacteria > Actinomycetota > Janibacter)
Derived from the reference map by orthology, which does not show that the pathway is active here.
Only part of this genome's gene assignments is listed here.
Class: Genetic Information Processing > Replication and repair

Genes:
  ligA (O9K63_01015): NAD-dependent DNA ligase LigA [K01972; EC 6.5.1.2]
  dnaN (O9K63_12400): DNA polymerase III subunit beta [K02338; EC 2.7.7.7]
  holA (O9K63_06300): DNA polymerase III subunit delta [K02340; EC 2.7.7.7]
  O9K63_09165: DNA polymerase III subunit delta' [K02341; EC 2.7.7.7]
  O9K63_03800: DEDD exonuclease domain-containing protein [K02342; EC 2.7.7.7]
  O9K63_11080: exonuclease domain-containing protein [K02342; EC 2.7.7.7]
  O9K63_09530: DNA polymerase III subunit gamma and tau [K02343; EC 2.7.7.7]
  xseA (O9K63_15745): exodeoxyribonuclease VII large subunit [K03601; EC 3.1.11.6]
  O9K63_15740: exodeoxyribonuclease VII small subunit [K03602; EC 3.1.11.6]
  pcrA (O9K63_08100): DNA helicase PcrA [K03657; EC 5.6.2.4]
  O9K63_16385: ATP-dependent DNA helicase [K03657; EC 5.6.2.4]
  O9K63_16400: ATP-dependent DNA helicase UvrD2 [K03657; EC 5.6.2.4]
